Coenzyme A biosynthesis in Galactobacter caseinivorans

Class: Cofactor biosynthesis. Proteins placed by automatic annotation (unreviewed entries).

Sub-pathway: CoA from (R)-pantothenate
Step 1 of 5: pantothenate kinase (EC 2.7.1.33). Genes: coaA (DWQ67_01220, A0A496PN72)
  (R)-pantothenate + ATP = (R)-4'-phosphopantothenate + ADP + H(+) [RHEA:16373]
Step 3 of 5: phosphopantothenoylcysteine decarboxylase (EC 4.1.1.36); phosphopantothenate--cysteine ligase (CTP) (EC 6.3.2.5). Genes: coaBC (DWQ67_05195, A0A496PKY5)
  N-[(R)-4-phosphopantothenoyl]-L-cysteine + H(+) = (R)-4'-phosphopantetheine + CO2 [RHEA:16793]
  (R)-4'-phosphopantothenate + L-cysteine + CTP = N-[(R)-4-phosphopantothenoyl]-L-cysteine + CMP + diphosphate + H(+) [RHEA:19397]
Step 4 of 5: pantetheine-phosphate adenylyltransferase (EC 2.7.7.3). Genes: coaD (DWQ67_11280, A0A496PGR8)
  (R)-4'-phosphopantetheine + ATP + H(+) = 3'-dephospho-CoA + diphosphate [RHEA:19801]
Step 5 of 5: dephospho-CoA kinase (EC 2.7.1.24). Genes: coaE (DWQ67_04390, A0A496PKL0)
  3'-dephospho-CoA + ATP = ADP + CoA + H(+) [RHEA:18245]
